Nucleotide Excision Repair

Organism: Plasmodium falciparum
Source: Reactome R-PFA-5696398; GO: nucleotide-excision repair (GO:0006289)

Inferred computationally, by protein orthology, from the curated human pathway; names of forms and residue numbers follow that pathway's proteins.

References, PMID: 14599765, 23906714, 19023283, 10583946, 24954209, 11900249

Part of: DNA Repair
Contains the pathways:
- Transcription-Coupled Nucleotide Excision Repair (TC-NER)
- Global Genome Nucleotide Excision Repair (GG-NER)

Genes (sub-pathways included) (49): PCNA1, PF13_0023, PF3D7_0107000.1, PF3D7_0110400, PF3D7_0203300, PF3D7_0205500, PF3D7_0215700, PF3D7_0218000, PF3D7_0219600, PF3D7_0303300, PF3D7_0308600, PF3D7_0317700, PF3D7_0318200, PF3D7_0319100, PF3D7_0322000, PF3D7_0512300, PF3D7_0630300, PF3D7_0708100, PF3D7_0710400, PF3D7_0811000, PF3D7_0819600, PF3D7_0923000, PF3D7_0934100, PF3D7_1011700, PF3D7_1027400, PF3D7_1037600, PF3D7_1111100, PF3D7_1211800, PF3D7_1213700, PF3D7_1234300, PF3D7_1235900, PF3D7_1241700, PF3D7_1244200, PF3D7_1308100, PF3D7_1313000, PF3D7_1314900, PF3D7_1342700, PF3D7_1352700, PF3D7_1353500, PF3D7_1364800, PF3D7_1368800, PF3D7_1432600, PF3D7_1441900, PF3D7_1442100, PF3D7_1446600, PF3D7_1463200, PF3D7_1463700, PF3D7_1472000, Q8ID50